AGORA2 Mycobacterium avium 104: Urea cycle
Organism: Mycobacterium avium 104
8 reactions and 18 genes.
Reactions are grouped by the subsystem they have in other AGORA2 strains.

- Acetyl-CoA + L-glutamate -> N-acetyl-L-glutamate(2-) + CoA + H+ in the cytoplasm. N-acetylglutamate synthase (EC 2.3.1.1), encoded by WP_003875199.1 or MAV_RS14875 or MAV_RS17430.
- N(2)-acetyl-L-ornithine + H2O <-> Acetate + Ornithine in the cytoplasm. Acetylornithine deacetylase, reversible (EC 3.5.1.14, 3.5.1.16), encoded by WP_009975554.1.
- L-arginine + Glycine <-> guanidinoacetic acid + Ornithine in the cytoplasm. Glycine Amidinotransferase, Cytosolic (EC 2.1.4.1), encoded by WP_003876069.1 or MAV_RS15900.
- Carbamoyl phosphate + Ornithine <-> L-citrulline + H+ + phosphate in the cytoplasm. ornithine carbamoyltransferase (EC 2.1.3.3), encoded by WP_011725266.1 or MAV_RS14860.
- H+ + Ornithine -> CO2 + Putrescine in the cytoplasm. Ornithine Decarboxylase (EC 4.1.1.17), encoded by MAV_RS09700 or WP_011724548.1 or MAV_RS05545 or MAV_RS07210 or WP_011724196.1 or WP_009975288.1.
- S-Adenosylmethioninamine + Putrescine -> 5-Methylthioadenosine + H+ + Spermidine in the cytoplasm. Spermidine Synthase (EC 2.5.1.16), encoded by WP_011725495.1 or MAV_RS16650.
- 2-acetamido-5-oxopentanoate + NADP+ + phosphate <-> N-acetyl-L-gamma-glutamyl phosphate(3-) + H+ + NADPH in the cytoplasm. N-acetyl-g-glutamyl-phosphate reductase (EC 1.2.1.38), encoded by WP_009977304.1 or MAV_RS14880.
- L-Glutamate 5-semialdehyde -> 1-Pyrroline-5-carboxylate + H2O + H+ in the cytoplasm. L-Glutamate 5-Semialdehyde Dehydratase (Spontaneous), no gene assigned.

Genes: WP_003875199.1, MAV_RS14875, MAV_RS17430, WP_009975554.1, WP_009977304.1, MAV_RS14880, WP_003876069.1, MAV_RS15900, WP_011725266.1, MAV_RS14860, MAV_RS09700, WP_011724548.1, MAV_RS05545, MAV_RS07210, WP_011724196.1, WP_009975288.1, WP_011725495.1, MAV_RS16650